Organism: Glycine max
Source: MapMan bin assignment (PLAZA 5.0)

Genes assigned to this bin (22):
LOC100526923, LOC100777324, LOC100805378, LOC100798803, LOC121174020, LOC100809023, LOC100810273, LOC100792229, LOC100804400, LOC100778183, LOC100500065, LOC100808416, LOC100794619, LOC100788576, LOC100805641, LOC100813825, LOC100788199, LOC100812097, LOC100779954, LOC100791384, LOC100819216, LOC100786749

MapMan bin: Phytohormone action > abscisic acid > perception and signalling > receptor activities > cytoplasm-localized receptor complex > receptor component PYL/RCAR
Identifier: 11.1.2.1.1.1
Parent bin: Phytohormone action > abscisic acid > perception and signalling > receptor activities > cytoplasm-localized receptor complex
